Glutathione metabolism in Antarcticibacterium arcticum

Class: Sulfur metabolism. Proteins placed by automatic annotation (unreviewed entries).

Member: glutathione gamma-glutamate hydrolase (EC 3.4.19.13); gamma-glutamyltransferase (EC 2.3.2.2). Genes: ggt (FK178_02060, A0A5B8YG63)
  glutathione + H2O = L-cysteinylglycine + L-glutamate [RHEA:28807]
  an N-terminal (5-L-glutamyl)-[peptide] + an alpha-amino acid = 5-L-glutamyl amino acid + an N-terminal L-alpha-aminoacyl-[peptide] [RHEA:23904]
  an S-substituted glutathione + H2O = an S-substituted L-cysteinylglycine + L-glutamate [RHEA:59468]
